L-homocysteine biosynthesis

Organism: Synechococcus elongatus PCC 7942
Source: SynelCyc 26.5
This pathway was predicted computationally in this organism.

Reactions in order:
1. L-homoserine + acetyl-CoA => O-acetyl-L-homoserine + coenzyme A (EC 2.3.1.31; HOMOSERINE-O-ACETYLTRANSFERASE-RXN)
   enzyme: Homoserine O-acetyltransferase, encoded by metX (SYNPCC7942_1714); located in cytosol
2. O-acetyl-L-homoserine + hydrogen sulfide => H+ + L-homocysteine + acetate (EC 2.5.1.49; ACETYLHOMOSER-CYS-RXN)
   enzyme: O-acetylhomoserine/O-acetylserine sulfhydrylase, encoded by metY (SYNPCC7942_0370)

Genes (2): metX, metY

Identifier: PWY-5344
Pathway class: Other Amino Acid Biosynthesis
Part of: L-methionine biosynthesis III
Linked pathways: hydrogen sulfide -> sulfate reduction I (assimilatory); L-homoserine -> L-homoserine biosynthesis
Evidence: computational
